Organism: Fimbriimonas ginsengisoli Gsoil 348 GSoil 348, genome GCF_000724625.1 (Other_Bacteria); 9 of 11 orthologous groups of one pathway present.

- Gdh, Glucose 1-dehydrogenase (COG1063; EC 1.1.1.47): OP10G_RS02150 (WP_025227531.1, 331 aa), OP10G_RS10260 (WP_227625103.1, 351 aa), OP10G_RS12975 (WP_025225454.1, 331 aa), OP10G_RS13055 (WP_025225438.1, 359 aa), OP10G_RS13930 (WP_025225268.1, 391 aa), OP10G_RS15625 (WP_025229501.1, 343 aa), OP10G_RS15875 (WP_227624949.1, 354 aa), OP10G_RS16320 (WP_227624955.1, 356 aa), OP10G_RS24390 (WP_025225982.1, 559 aa)
- Gld, Glucose 1-dehydrogenase (COG2303; EC 1.1.5.9): OP10G_RS11440 (WP_038473011.1, 528 aa)
- Gnl, Gluconolactonase (COG3386; EC 3.1.1.17): OP10G_RS03950 (WP_025227178.1, 279 aa), OP10G_RS24740 (WP_025229714.1, 308 aa)
- GntF, Gluconate kinase (COG1070; EC 2.7.1.12): OP10G_RS06240 (WP_025226745.1, 474 aa), OP10G_RS15220 (WP_025229576.1, 447 aa)
- Gad, Gluconate dehydratase (COG4948; EC 4.2.1.39): OP10G_RS09145 (WP_025226191.1, 343 aa)
- CutA, Glyceraldehyde dehydrogenase large chain (COG1529; EC 1.2.99.8): OP10G_RS03285 (WP_025227306.1, 753 aa), OP10G_RS04610 (WP_025227056.1, 688 aa)
- CutB, Glyceraldehyde dehydrogenase medium chain (COG1319; EC 1.2.99.8): OP10G_RS03280 (WP_025227307.1, 326 aa)
- CutC, Glyceraldehyde dehydrogenase small chain (COG2080; EC 1.2.99.8): OP10G_RS04615 (WP_025227055.1, 151 aa), OP10G_RS25590 (WP_025227308.1, 343 aa)
- GckA, Glycerate 2-kinase (COG2379; EC 2.7.1.165): OP10G_RS18070 (WP_025229035.1, 435 aa)
Not found in this genome: GntK (COG3265), GarK (COG1929)

Pathway or system: Non-phosphorylated Entner-Doudoroff pathway.
